Organism: Olea europaea
Source: MapMan bin assignment (PLAZA 5.0)

Genes assigned to this bin (3):
- Oeu006499.1
- Oeu037162.1
- Oeu060801.1

MapMan bin: Cell cycle organisation > cytokinesis > phragmoplast microtubule organization > microtubule plus-end-tracking protein (EB1)
Identifier: 13.4.3.1
Parent bin: Cell cycle organisation > cytokinesis > phragmoplast microtubule organization
